# Cytoskeleton organisation > microtubular network > Dynein microtubule-based motor protein complex

Organism: Prasinoderma coloniale
Source: MapMan bin assignment (PLAZA 5.0)

Cytoskeleton organisation > microtubular network > Dynein microtubule-based motor protein complex > heavy chain (12):
PRCOL_00001499, PRCOL_00001970, PRCOL_00001999, PRCOL_00002002, PRCOL_00003512, PRCOL_00005693, PRCOL_00005761, PRCOL_00005933, PRCOL_00006358, PRCOL_00006448, PRCOL_00006702, PRCOL_00006732

Cytoskeleton organisation > microtubular network > Dynein microtubule-based motor protein complex > intermediate chain (3):
PRCOL_00000101, PRCOL_00000409, PRCOL_00003704

Cytoskeleton organisation > microtubular network > Dynein microtubule-based motor protein complex > light chain (1):
- PRCOL_00005070

Identifier: 20.1.4
Parent bin: Cytoskeleton organisation > microtubular network
Child terms with annotated genes: Cytoskeleton organisation > microtubular network > Dynein microtubule-based motor protein complex > heavy chain (12); Cytoskeleton organisation > microtubular network > Dynein microtubule-based motor protein complex > intermediate chain (3); Cytoskeleton organisation > microtubular network > Dynein microtubule-based motor protein complex > light chain (1)
